Organism: Natrinema zhouii. Proteins placed by automatic annotation (unreviewed entries).

Sub-pathway: (S)-tetrahydrodipicolinate from L-aspartate
Step 1 of 4: aspartate kinase (EC 2.7.2.4). Genes: HYG81_10545 (A0A7D6GSW4)
  L-aspartate + ATP = 4-phospho-L-aspartate + ADP [RHEA:23776]
Step 3 of 4: 4-hydroxy-tetrahydrodipicolinate synthase (EC 4.3.3.7). Genes: dapA (HYG81_13125, A0A7D6GQF5)
  L-aspartate 4-semialdehyde + pyruvate = (2S,4S)-4-hydroxy-2,3,4,5-tetrahydrodipicolinate + H2O + H(+) [RHEA:34171]
Step 4 of 4: 4-hydroxy-tetrahydrodipicolinate reductase (EC 1.17.1.8). Genes: dapB (HYG81_13130, A0A7D6GTG7)
  (S)-2,3,4,5-tetrahydrodipicolinate + NADP(+) + H2O = (2S,4S)-4-hydroxy-2,3,4,5-tetrahydrodipicolinate + NADPH + H(+) [RHEA:35331]
  (S)-2,3,4,5-tetrahydrodipicolinate + NAD(+) + H2O = (2S,4S)-4-hydroxy-2,3,4,5-tetrahydrodipicolinate + NADH + H(+) [RHEA:35323]

Sub-pathway: DL-2,6-diaminopimelate from LL-2,6-diaminopimelate
Step 1 of 1: diaminopimelate epimerase (EC 5.1.1.7). Genes: dapF (HYG81_13150, A0A7D6H485)
  (2S,6S)-2,6-diaminopimelate = meso-2,6-diaminopimelate [RHEA:15393]

Sub-pathway: L-lysine from DL-2,6-diaminopimelate
Step 1 of 1: diaminopimelate decarboxylase (EC 4.1.1.20). Genes: lysA (HYG81_13145, A0A7D6H1J5)
  meso-2,6-diaminopimelate + H(+) = L-lysine + CO2 [RHEA:15101]

Pathway: L-lysine biosynthesis via DAP pathway (amino-acid biosynthesis) in Natrinema zhouii.
